A KEGG organism pathway
Organism: Zunongwangia profunda (Prokaryotes > Bacteria > Bacteroidota > Zunongwangia)
Derived from the reference map by orthology, which does not show that the pathway is active here.

[Genes]
- ZPR_0607: HlyD family secretion protein [K12340]
- ZPR_4645: outer membrane efflux protein [K12340]
- ZPR_1802: putative outer membrane protein [K12340]
- ZPR_4108: outer membrane protein, putative [K12340]
- ZPR_4141: outer membrane efflux protein [K12340]
- ZPR_3568: outer membrane efflux protein precursor [K12340]
- ZPR_1586: outer membrane protein, putative [K12340]
- ZPR_2518: outer membrane efflux protein [K12340]
- ZPR_3791: bifunctional preprotein translocase subunit SecD/SecF [K12257]
- ZPR_1162: preprotein translocase subunit SecE [K03073]
- ZPR_4157: preprotein translocase SecG subunit [K03075]
- ZPR_3855: preprotein translocase subunit SecY [K03076]
- ZPR_0858: YajC family protein [K03210]
- ZPR_2909: putative inner membrane protein translocase component YidC [K03217]
- ZPR_1082: preprotein translocase subunit SecA [K03070; EC 7.4.2.8]
- ZPR_1244: signal recognition particle-docking protein FtsY [K03110]
- ZPR_3836: signal recognition particle protein [K03106; EC 3.6.5.4]
- ZPR_3770: Sec-independent protein translocase protein TatA/E [K03116]
- ZPR_0039: Sec-independent protein translocase protein TatA [K03116]
- ZPR_1133: Sec-independent protein translocase protein TatC [K03118]

This pathway is Bacterial secretion system - Zunongwangia profunda.
KEGG pathway zpr03070
Class: Environmental Information Processing > Membrane transport
